eumelanin biosynthesis

Organism: Trifolium pratense
Source: RedcloverCyc enzyme list, placed on PMN pathways by enzyme name (computationally predicted pathway/genome database)

Identifier: PWY-6498
Synonyms: melanochrome biosynthesis; melanogenesis
Pathway class: Other Biosynthesis
Evidence in the reference record: computational

Summary (from the reference record of this pathway):
Summary from MetaCyc:

Eumelanin is a common type of melanin pigment, which is found in hair and skin. There are two types of eumelanin, black and brown, which differ by their pattern of polymer bonds. A small amount of black eumelanin in the absence of other pigments causes grey hair, while a small amount of brown eumelanin in the absence of other pigments causes yellow (blond) color hair.

Spectroscopic studies of the biosynthesis of eumelanin showed that it takes place in three chromophoric phases. The first phase corresponds to the formation of the red pigment L-dopachrome (λmax 475 nm) (see L-dopa and L-dopachrome biosynthesis). The second phase corresponds to a purple intermediate, which was designated melanochrome, with a broad absorption maximum at 540 nm, and the third phase is characterized by a general absorption due to eumelanin.

The oxidation of L-dopachrome to melanochrome occurs spontaneously in vitro but has been shown to be under enzymatic control in vivo. L-dopachrome is converted into two compounds - a spontaneous decarboxylation to 5,6-dihydroxyindole, and an enzymatic tautomerization to 5,6-dihydroxyindole-2-carboxylate [PMID 4031539]. Both of these products are then oxidized to quinones, which are polymerized to form melanochrome and eventually eumelanin.

In vertebrates, the pathway involves the activities of three related proteins, all members of the tyrosinase gene family: tyrosinase (HS01248), tyrosinase-related protein 1 (G-11989) and tyrosinase-related protein 2 (G-11991).

The enzymatic activities of tyrosinase and tyrosinase-related protein 2 (L-dopachrome tautomerase) are well established. Tyrosinase is the initial, rate-limiting enzyme of melanogenesis, catalyzing the first two steps from L-tyrosine via L-dopa to dopaquinone, which goes through a series of spontaneous reactions yielding L-dopachrome (see L-dopa and L-dopachrome biosynthesis). Subsequently, the G-11991-encoded L-dopachrome tautomerase converts L-dopachrome into 5,6-dihydroxyindole-2-carboxylate (DHICA).

The role of the third family member, G-11989, is less clear. Despite its structural similarity to Tyr and Dct, the enzymatic function of Tyrp1 is controversial and might be species-specific [PMID 11775055]. A MONOMER-15620 (DHICA oxidase) activity has been demonstrated for the murine G-11989 protein [PMID 8027058, 7813420, 7855068], but in humans HS01248 and not TYRP1 performs this function [PMID 9758418, 11171088]. As Tyr and Tyrp1 are part of the ‘melanogenic complex’ and are known to form heterodimers, it is possible that the main function of human Tyrp1 is to stabilize tyrosinase [PMID 7787879, 9822646, 18042623].

The two products of L-dopachrome oxidation, indole-5,6-quinone and indole-5,6-quinone-2-carboxylate, polymerize to form a mixture of different dimers and trimers, known under the name melanochrome. The polymerization can be induced by the presence of certain metal ions such as Ni2+ or Zn2+, but could also be catalyzed enzymatically by tyrosinase or by peroxidases. Different routes were shown to result in the formation of different compounds. For example, studies using 5,6-dihydroxyindole as substrate found that the predominant product was the 2-2'-linked dimer 2-(5,6-dihydroxy-1H-indol-2-yl)-1H-indole-5,6-diol when metal ions were added, but the 2-4'-linked dimer 2-(5,6-dihydroxy-1H-indol-4-yl)-1H-indole-5,6-diol when tyrosinase was added. When peroxidase was added to the reaction, the 2-4'-linked dimer was still formed, but a third product, the 2-7'-linked dimer 2-(5,6-dihydroxy-1H-indol-7-yl)-1H-indole-5,6-diol was also present. Similarly, when indole-5,6-quinone-2-carboxylate was used as substrate, the predominant product was the 4-4'-linked dimer 4-(2-carboxylato-5,6-dihydroxy-1H-indol-4-yl)-5,6-dihydroxy-1H-indole-2-carboxylate when metal ions were added, but the 4-7'-linked dimer 7-(2-carboxylato-5,6-dihydroxy-1H-indol-4-yl)-5,6-dihydroxy-1H-indole-2-carboxylate when tyrosinase was added.

Defects in TYR result in various forms of albinism. Mutations in TYRP1 in mice result in brown fur, but mutations in the human gene result in a form of oculocutaneous albinism (OCA3).

Reaction steps:
1. L-dopachrome => 5,6-dihydroxyindole-2-carboxylate (EC 5.3.3.12; DOPACHROME-DELTA-ISOMERASE-RXN)
   enzyme: L-dopachrome tautomerase, encoded by TP57577_TGAC_V2_GENE23277, TP57577_TGAC_V2_GENE11075, TP57577_TGAC_V2_GENE6626, TP57577_TGAC_V2_GENE5213
2. 5,6-dihydroxyindole-2-carboxylate + dioxygen + a reduced two electron carrier => indole-5,6-quinone-2-carboxylate + 2 H2O + an oxidized electron carrier (RXN-11406)
   no enzyme is linked to this step in the database
3. H+ + L-dopachrome => 5,6-dihydroxyindole + CO2 (RXN-11403; spontaneous)
4. 5,6-dihydroxyindole + dioxygen + a reduced two electron carrier => indole-5,6-quinone + 2 H2O + an oxidized electron carrier (RXN-11404)
   no enzyme is linked to this step in the database
5. indole-5,6-quinone + indole-5,6-quinone-2-carboxylate + 5,6-dihydroxyindole-2-carboxylate + 5,6-dihydroxyindole => melanochrome (RXN-11408)
   no enzyme is linked to this step in the database
   follows step 2
6. n melanochrome => eumelanin (RXN-11444)
   no enzyme is linked to this step in the database

Genes (4): TP57577_TGAC_V2_GENE23277, TP57577_TGAC_V2_GENE11075, TP57577_TGAC_V2_GENE6626, TP57577_TGAC_V2_GENE5213
